# RNA processing > RNA surveillance > non-canonical RNA decapping and decay > decapping nuclease (DXO1)

Organism: Lolium perenne
Source: MapMan bin assignment (PLAZA 5.0)

Genes assigned to this bin (2):
- V3.Lp_chr3_0G22842
- V3.Lp_chr1_0G13174

Identifier: 16.4.3.1
Parent bin: RNA processing > RNA surveillance > non-canonical RNA decapping and decay
